Glycerophospholipid metabolism in Asticcacaulis excentricus CB 48
Subsystem of EMBL GEMs Asticcacaulis excentricus CB 48, a genome-scale metabolic model of Asticcacaulis excentricus CB 48. It holds 119 reactions and 13 genes.
The model file names no subsystems; reactions are grouped by the subsystem or pathway that their identifiers have in BiGG, VMH, KEGG or MetaCyc, so a group may be only a fragment of its pathway.

- Dodecanoyl-ACP (n-C12:0ACP) + H+ + Phosphate => Acyl carrier protein + Dodecanoly-phosphate (n-C12:0) in the cytosol. Acyl-(acyl carrier protein):phosphate acyltransferase (C12:0), encoded by WP_013480391.1 or (WP_013480251.1 and WP_013480391.1).
- Dodecanoly-phosphate (n-C12:0) + Glycerol 3-phosphate => 1-dodecanoyl-sn-glycerol 3-phosphate + H+ + Phosphate in the cytosol. Acyl-phosphate:glycerol-3-phosphate acyltransferase (C12:0), encoded by WP_013480648.1.
- 1-dodecanoyl-sn-glycerol 3-phosphate + Dodecanoyl-ACP (n-C12:0ACP) => Acyl carrier protein + 1,2-didodecanoyl-sn-glycerol 3-phosphate in the cytosol. 1-tetradecanoyl-sn-glycerol 3-phosphate O-acyltransferase (n-C12:0) (EC 2.3.1.51), encoded by WP_013480714.1.
- CTP + H+ + 1,2-didodecanoyl-sn-glycerol 3-phosphate => CDP-1,2-didodecanoylglycerol + Diphosphate in the cytosol. CDP-diacylglycerol synthetase (n-C12:0) (EC 2.7.7.41), encoded by WP_013480310.1.
- CDP-1,2-didodecanoylglycerol + Glycerol 3-phosphate => CMP + H+ + Phosphatidylglycerophosphate (didodecanoyl, n-C12:0) in the cytosol. Phosphatidylglycerol synthase (n-C12:0) (EC 2.7.8.5), encoded by WP_013478937.1.
- CDP-1,2-didodecanoylglycerol + L-Serine => CMP + H+ + Phosphatidylserine (didodecanoyl, n-C12:0) in the cytosol. Phosphatidylserine syntase (n-C12:0) (EC 2.7.8.8), no gene assigned.
- H+ + Phosphatidylserine (didodecanoyl, n-C12:0) => CO2 + Phosphatidylethanolamine (didodecanoyl, n-C12:0) in the cytosol. Phosphatidylserine decarboxylase (n-C12:0) (EC 4.1.1.65), no gene assigned.
- H+ + Myristoyl-ACP (n-C14:0ACP) + Phosphate => Acyl carrier protein + Tetradecanoyl-phosphate (n-C14:0) in the cytosol. Acyl-(acyl carrier protein):phosphate acyltransferase (C14:0), encoded by WP_013480391.1 or (WP_013480251.1 and WP_013480391.1).
- Glycerol 3-phosphate + Tetradecanoyl-phosphate (n-C14:0) => 1-tetradecanoyl-sn-glycerol 3-phosphate + H+ + Phosphate in the cytosol. Acyl-phosphate:glycerol-3-phosphate acyltransferase (C14:0), encoded by WP_013480648.1.
- 1-tetradecanoyl-sn-glycerol 3-phosphate + Myristoyl-ACP (n-C14:0ACP) => Acyl carrier protein + 1,2-ditetradecanoyl-sn-glycerol 3-phosphate in the cytosol. 1-tetradecanoyl-sn-glycerol 3-phosphate O-acyltransferase (n-C14:0) (EC 2.3.1.51), encoded by WP_013480714.1.
- CTP + H+ + 1,2-ditetradecanoyl-sn-glycerol 3-phosphate => CDP-1,2-ditetradecanoylglycerol + Diphosphate in the cytosol. CDP-diacylglycerol synthetase (n-C14:0) (EC 2.7.7.41), encoded by WP_013480310.1.
- CDP-1,2-ditetradecanoylglycerol + Glycerol 3-phosphate => CMP + H+ + Phosphatidylglycerophosphate (ditetradecanoyl, n-C14:0) in the cytosol. Phosphatidylglycerol synthase (n-C14:0), encoded by WP_013478937.1.
- CDP-1,2-ditetradecanoylglycerol + L-Serine => CMP + H+ + Phosphatidylserine (ditetradecanoyl, n-C14:0) in the cytosol. Phosphatidylserine syntase (n-C14:0), no gene assigned.
- H+ + Phosphatidylserine (ditetradecanoyl, n-C14:0) => CO2 + Phosphatidylethanolamine (ditetradecanoyl, n-C14:0) in the cytosol. Phosphatidylserine decarboxylase (n-C14:0), no gene assigned.
- H+ + Phosphate + Cis-tetradec-7-enoyl-[acyl-carrier protein] (n-C14:1) => Acyl carrier protein + Tetradecanoyl-phosphate (n-C14:1) in the cytosol. Acyl-(acyl carrier protein):phosphate acyltransferase (C14:1), encoded by WP_013480391.1 or (WP_013480251.1 and WP_013480391.1).
- Glycerol 3-phosphate + Tetradecanoyl-phosphate (n-C14:1) => 1-tetradec-7-enoyl-sn-glycerol 3-phosphate + H+ + Phosphate in the cytosol. Acyl-phosphate:glycerol-3-phosphate acyltransferase (C14:1), encoded by WP_013480648.1.
- 1-tetradec-7-enoyl-sn-glycerol 3-phosphate + Cis-tetradec-7-enoyl-[acyl-carrier protein] (n-C14:1) => Acyl carrier protein + 1,2-ditetradec-7-enoyl-sn-glycerol 3-phosphate in the cytosol. 1-tetradec-7-enoyl-sn-glycerol 3-phosphate O-acyltransferase (n-C14:1) (EC 2.3.1.51), encoded by WP_013480714.1.
- CTP + H+ + 1,2-ditetradec-7-enoyl-sn-glycerol 3-phosphate => CDP-1,2-ditetradec-7-enoylglycerol + Diphosphate in the cytosol. CDP-diacylglycerol synthetase (n-C14:1) (EC 2.7.7.41), encoded by WP_013480310.1.
- CDP-1,2-ditetradec-7-enoylglycerol + Glycerol 3-phosphate => CMP + H+ + Phosphatidylglycerophosphate (ditetradec-7-enoyl, n-C14:1) in the cytosol. Phosphatidylglycerol synthase (n-C14:1), encoded by WP_013478937.1.
- CDP-1,2-ditetradec-7-enoylglycerol + L-Serine => CMP + H+ + Phosphatidylserine (ditetradec-7-enoyl, n-C14:1) in the cytosol. Phosphatidylserine syntase (n-C14:1), no gene assigned.
- H+ + Phosphatidylserine (ditetradec-7-enoyl, n-C14:1) => CO2 + Phosphatidylethanolamine (ditetradec-7-enoyl, n-C14:1) in the cytosol. Phosphatidylserine decarboxylase (n-C14:1), no gene assigned.
- H+ + Palmitoyl-ACP (n-C16:0ACP) + Phosphate => Acyl carrier protein + Hexadecanoyl-phosphate (n-C16:0) in the cytosol. Acyl-(acyl carrier protein):phosphate acyltransferase (C16:0), encoded by WP_013480391.1 or (WP_013480251.1 and WP_013480391.1).
- Glycerol 3-phosphate + Hexadecanoyl-phosphate (n-C16:0) => 1-hexadecanoyl-sn-glycerol 3-phosphate + H+ + Phosphate in the cytosol. Acyl-phosphate:glycerol-3-phosphate acyltransferase (C16:0), encoded by WP_013480648.1.
- 1-hexadecanoyl-sn-glycerol 3-phosphate + Palmitoyl-ACP (n-C16:0ACP) => Acyl carrier protein + 1,2-dihexadecanoyl-sn-glycerol 3-phosphate in the cytosol. 1-hexadecanoyl-sn-glycerol 3-phosphate O-acyltransferase (n-C16:0) (EC 2.3.1.51), encoded by WP_013480714.1.
- CTP + H+ + 1,2-dihexadecanoyl-sn-glycerol 3-phosphate => CDP-1,2-dihexadecanoylglycerol + Diphosphate in the cytosol. CDP-diacylglycerol synthetase (n-C16:0) (EC 2.7.7.41), encoded by WP_013480310.1.
- CDP-1,2-dihexadecanoylglycerol + Glycerol 3-phosphate => CMP + H+ + Phosphatidylglycerophosphate (dihexadecanoyl, n-C16:0) in the cytosol. Phosphatidylglycerol synthase (n-C16:0) (EC 2.7.8.5), encoded by WP_013478937.1.
- CDP-1,2-dihexadecanoylglycerol + L-Serine => CMP + H+ + Phosphatidylserine (dihexadecanoyl, n-C16:0) in the cytosol. Phosphatidylserine syntase (n-C16:0) (EC 2.7.8.8), no gene assigned.
- H+ + Phosphatidylserine (dihexadecanoyl, n-C16:0) => CO2 + Phosphatidylethanolamine (dihexadecanoyl, n-C16:0) in the cytosol. Phosphatidylserine decarboxylase (n-C16:0) (EC 4.1.1.65), no gene assigned.
- H2O + 1,2-dihexadecanoyl-sn-glycerol 3-phosphate => 1,2-Diacyl-sn-glycerol (dihexadecanoyl, n-C16:0) + Phosphate in the cytosol. Phosphatidate phosphatase (n-C16:0) (EC 3.1.3.4), encoded by WP_013478340.1.
- 1,2-Diacyl-sn-glycerol (dihexadecanoyl, n-C16:0) + ATP => ADP + H+ + 1,2-dihexadecanoyl-sn-glycerol 3-phosphate in the cytosol. Diacylglycerol kinase (n-C16:0) (EC 2.7.1.107), encoded by WP_013477621.1.
- H+ + Cis-hexadec-9-enoyl-[acyl-carrier protein] (n-C16:1) + Phosphate => Acyl carrier protein + Hexadecanoyl-phosphate (n-C16:1) in the cytosol. Acyl-(acyl carrier protein):phosphate acyltransferase (C16:1), encoded by WP_013480391.1 or (WP_013480251.1 and WP_013480391.1).
- Glycerol 3-phosphate + Hexadecanoyl-phosphate (n-C16:1) => 1-hexadec-9-enoyl-sn-glycerol 3-phosphate + H+ + Phosphate in the cytosol. Acyl-phosphate:glycerol-3-phosphate acyltransferase (C16:1), encoded by WP_013480648.1.
- 1-hexadec-9-enoyl-sn-glycerol 3-phosphate + Cis-hexadec-9-enoyl-[acyl-carrier protein] (n-C16:1) => Acyl carrier protein + 1,2-dihexadec-9-enoyl-sn-glycerol 3-phosphate in the cytosol. 1-hexadec-7-enoyl-sn-glycerol 3-phosphate O-acyltransferase (n-C16:1) (EC 2.3.1.51), encoded by WP_013480714.1.
- CTP + H+ + 1,2-dihexadec-9-enoyl-sn-glycerol 3-phosphate => CDP-1,2-dihexadec-9-enoylglycerol + Diphosphate in the cytosol. CDP-diacylglycerol synthetase (n-C16:1) (EC 2.7.7.41), encoded by WP_013480310.1.
- CDP-1,2-dihexadec-9-enoylglycerol + Glycerol 3-phosphate => CMP + H+ + Phosphatidylglycerophosphate (dihexadec-9-enoyl, n-C16:1) in the cytosol. Phosphatidylglycerol synthase (n-C16:1) (EC 2.7.8.5), encoded by WP_013478937.1.
- H+ + Octadecanoyl-ACP (n-C18:0ACP) + Phosphate => Acyl carrier protein + Octadecanoyl-phosphate (n-C18:0) in the cytosol. Acyl-(acyl carrier protein):phosphate acyltransferase (C18:0), encoded by WP_013480391.1 or (WP_013480251.1 and WP_013480391.1).
- Glycerol 3-phosphate + Octadecanoyl-phosphate (n-C18:0) => 1-octadecanoyl-sn-glycerol 3-phosphate + H+ + Phosphate in the cytosol. Acyl-phosphate:glycerol-3-phosphate acyltransferase (C18:0), encoded by WP_013480648.1.
- 1-octadecanoyl-sn-glycerol 3-phosphate + Octadecanoyl-ACP (n-C18:0ACP) => Acyl carrier protein + 1,2-dioctadecanoyl-sn-glycerol 3-phosphate in the cytosol. 1-octadecanoyl-sn-glycerol 3-phosphate O-acyltransferase (n-C18:0) (EC 2.3.1.51), encoded by WP_013480714.1.
- CTP + H+ + 1,2-dioctadecanoyl-sn-glycerol 3-phosphate => CDP-1,2-dioctadecanoylglycerol + Diphosphate in the cytosol. CDP-diacylglycerol synthetase (n-C18:0) (EC 2.7.7.41), encoded by WP_013480310.1.
- CDP-1,2-dioctadecanoylglycerol + Glycerol 3-phosphate => CMP + H+ + Phosphatidylglycerophosphate (dioctadecanoyl, n-C18:0) in the cytosol. Phosphatidylglycerol synthase (n-C18:0) (EC 2.7.8.5), encoded by WP_013478937.1.
- CDP-1,2-dioctadecanoylglycerol + L-Serine => CMP + H+ + Phosphatidylserine (dioctadecanoyl, n-C18:0) in the cytosol. Phosphatidylserine syntase (n-C18:0) (EC 2.7.8.8), no gene assigned.
- H+ + Phosphatidylserine (dioctadecanoyl, n-C18:0) => CO2 + Phosphatidylethanolamine (dioctadecanoyl, n-C18:0) in the cytosol. Phosphatidylserine decarboxylase (n-C18:0) (EC 4.1.1.65), no gene assigned.
- H+ + Cis-octadec-11-enoyl-[acyl-carrier protein] (n-C18:1) + Phosphate => Acyl carrier protein + Octadecanoyl-phosphate (n-C18:1) in the cytosol. Acyl-(acyl carrier protein):phosphate acyltransferase (C18:1), encoded by WP_013480391.1 or (WP_013480251.1 and WP_013480391.1).
- Glycerol 3-phosphate + Octadecanoyl-phosphate (n-C18:1) => 1-octadec-11-enoyl-sn-glycerol 3-phosphate + H+ + Phosphate in the cytosol. Acyl-phosphate:glycerol-3-phosphate acyltransferase (C18:1), encoded by WP_013480648.1.
- 1-octadec-11-enoyl-sn-glycerol 3-phosphate + Cis-octadec-11-enoyl-[acyl-carrier protein] (n-C18:1) => Acyl carrier protein + 1,2-dioctadec-11-enoyl-sn-glycerol 3-phosphate in the cytosol. 1-octadec-7-enoyl-sn-glycerol 3-phosphate O-acyltransferase (n-C18:1) (EC 2.3.1.51), encoded by WP_013480714.1.
- CTP + H+ + 1,2-dioctadec-11-enoyl-sn-glycerol 3-phosphate => CDP-1,2-dioctadec-11-enoylglycerol + Diphosphate in the cytosol. CDP-diacylglycerol synthetase (n-C18:1) (EC 2.7.7.41), encoded by WP_013480310.1.
- CDP-1,2-dioctadec-11-enoylglycerol + Glycerol 3-phosphate => CMP + H+ + Phosphatidylglycerophosphate (dioctadec-11-enoyl, n-C18:1) in the cytosol. Phosphatidylglycerol synthase (n-C18:1) (EC 2.7.8.5), encoded by WP_013478937.1.
- CDP-1,2-dioctadec-11-enoylglycerol + L-Serine => CMP + H+ + Phosphatidylserine (dioctadec-11-enoyl, n-C18:1) in the cytosol. Phosphatidylserine syntase (n-C18:1) (EC 2.7.8.8), no gene assigned.
- H+ + Phosphatidylserine (dioctadec-11-enoyl, n-C18:1) => CO2 + Phosphatidylethanolamine (dioctadec-11-enoyl, n-C18:1) in the cytosol. Phosphatidylserine decarboxylase (n-C18:1) (EC 4.1.1.65), no gene assigned.
- Acetol + H+ + NADH => (R)-Propane-1,2-diol + NAD+ in the cytosol. Aldose reductase (acetol), no gene assigned.
- 1,2-Diacyl-sn-glycerol (didodecanoyl, n-C12:0) + ATP => ADP + H+ + 1,2-didodecanoyl-sn-glycerol 3-phosphate in the cytosol. Diacylglycerol kinase (n-C12:0), encoded by WP_013477621.1.
- 1,2-Diacyl-sn-glycerol (ditetradecanoyl, n-C14:0) + ATP => ADP + H+ + 1,2-ditetradecanoyl-sn-glycerol 3-phosphate in the cytosol. Diacylglycerol kinase (n-C14:0), encoded by WP_013477621.1.
- 1,2-Diacyl-sn-glycerol (ditetradec-7-enoyl, n-C14:1) + ATP => ADP + H+ + 1,2-ditetradec-7-enoyl-sn-glycerol 3-phosphate in the cytosol. Diacylglycerol kinase (n-C14:1), encoded by WP_013477621.1.
- 1,2-Diacyl-sn-glycerol (dihexadec-9-enoyl, n-C16:1) + ATP => ADP + H+ + 1,2-dihexadec-9-enoyl-sn-glycerol 3-phosphate in the cytosol. Diacylglycerol kinase (n-C16:1), encoded by WP_013477621.1.
- 1,2-Diacyl-sn-glycerol (dioctadecanoyl, n-C18:0) + ATP => ADP + H+ + 1,2-dioctadecanoyl-sn-glycerol 3-phosphate in the cytosol. Diacylglycerol kinase (n-C18:0), encoded by WP_013477621.1.
- 1,2-Diacyl-sn-glycerol (dioctadec-11-enoyl, n-C18:1) + ATP => ADP + H+ + 1,2-dioctadec-11-enoyl-sn-glycerol 3-phosphate in the cytosol. Diacylglycerol kinase (n-C18:1), encoded by WP_013477621.1.
- 2-hexadecanoyl-sn-glycerol 3-phosphate + H2O => Glycerol 3-phosphate + 2 H+ + Hexadecanoate (n-C16:0) in the cytosol. Lysophospholipase L2 (2-acylglycerophosphotidate, n-C16:0) (EC 3.1.1.5), encoded by WP_013479091.1.
- Glycerol 3-phosphate + Palmitoyl-ACP (n-C16:0ACP) => 1-hexadecanoyl-sn-glycerol 3-phosphate + Acyl carrier protein in the cytosol. Glycerol-3-phosphate acyltransferase (C16:0) (EC 2.3.1.15), encoded by WP_013480648.1.
- Glycerol 3-phosphate + Cis-hexadec-9-enoyl-[acyl-carrier protein] (n-C16:1) => 1-hexadec-9-enoyl-sn-glycerol 3-phosphate + Acyl carrier protein in the cytosol. Glycerol-3-phosphate acyltransferase (C16:1) (EC 2.3.1.15), encoded by WP_013480648.1.
- Glycerol 3-phosphate + Octadecanoyl-ACP (n-C18:0ACP) => 1-octadecanoyl-sn-glycerol 3-phosphate + Acyl carrier protein in the cytosol. Glycerol-3-phosphate acyltransferase (C18:0) (EC 2.3.1.15), encoded by WP_013480648.1.
- Glycerol 3-phosphate + Cis-octadec-11-enoyl-[acyl-carrier protein] (n-C18:1) => 1-octadec-11-enoyl-sn-glycerol 3-phosphate + Acyl carrier protein in the cytosol. Glycerol-3-phosphate acyltransferase (C18:1) (EC 2.3.1.15), encoded by WP_013480648.1.
- Glycerol 3-phosphate + NAD+ <=> Dihydroxyacetone phosphate + H+ + NADH in the cytosol. Glycerol-3-phosphate dehydrogenase (NAD) (EC 1.1.1.94), encoded by WP_013478266.1.
- 2-Acyl-sn-glycero-3-phosphoethanolamine (n-C16:0) + ATP + Hexadecanoate (n-C16:0) => AMP + Phosphatidylethanolamine (dihexadecanoyl, n-C16:0) + Diphosphate in the cytosol. 2-acyl-glycerophospho-ethanolamine acyltransferase (n-C16:0) (EC 2.3.1.40), encoded by WP_013480374.1.
- 2-Acyl-sn-glycero-3-phosphoglycerol (n-C16:0) + ATP + Hexadecanoate (n-C16:0) => AMP + Phosphatidylglycerol (dihexadecanoyl, n-C16:0) + Diphosphate in the cytosol. 2-acyl-glycerophospho-glycerol acyltransferase (n-C16:0), encoded by WP_013480374.1.
- 2-Acyl-sn-glycero-3-phosphoethanolamine (n-C12:0) + H2O => Dodecanoate (n-C12:0) + Sn-Glycero-3-phosphoethanolamine + H+ in the cytosol. Lysophospholipase L2 (2-acylglycerophosphoethanolamine, n-C12:0), encoded by WP_013479091.1.
- 2-Acyl-sn-glycero-3-phosphoethanolamine (n-C12:0) + ATP + Dodecanoate (n-C12:0) => AMP + Phosphatidylethanolamine (didodecanoyl, n-C12:0) + Diphosphate in the cytosol. 2-acyl-glycerophospho-ethanolamine acyltransferase (n-C12:0), encoded by WP_013480374.1.
- 2-Acyl-sn-glycero-3-phosphoglycerol (n-C12:0) + ATP + Dodecanoate (n-C12:0) => AMP + Phosphatidylglycerol (didodecanoyl, n-C12:0) + Diphosphate in the cytosol. 2-acyl-glycerophospho-glycerol acyltransferase (n-C12:0), encoded by WP_013480374.1.
- Sn-Glycero-3-phosphoethanolamine + H2O => Ethanolamine + Glycerol 3-phosphate + H+ in the cytosol. Glycerophosphodiester phosphodiesterase (Glycerophosphoethanolamine) (EC 3.1.4.46), encoded by WP_013480093.1.
- 2-Acyl-sn-glycero-3-phosphoethanolamine (n-C14:0) + H2O => Sn-Glycero-3-phosphoethanolamine + H+ + Tetradecanoate (n-C14:0) in the cytosol. Lysophospholipase L2 (2-acylglycerophosphoethanolamine, n-C14:0), encoded by WP_013479091.1.
- 2-Acyl-sn-glycero-3-phosphoethanolamine (n-C14:0) + ATP + Tetradecanoate (n-C14:0) => AMP + Phosphatidylethanolamine (ditetradecanoyl, n-C14:0) + Diphosphate in the cytosol. 2-acyl-glycerophospho-ethanolamine acyltransferase (n-C14:0), encoded by WP_013480374.1.
- 2-Acyl-sn-glycero-3-phosphoglycerol (n-C14:0) + ATP + Tetradecanoate (n-C14:0) => AMP + Phosphatidylglycerol (ditetradecanoyl, n-C14:0) + Diphosphate in the cytosol. 2-acyl-glycerophospho-glycerol acyltransferase (n-C14:0), encoded by WP_013480374.1.
- 2-Acyl-sn-glycero-3-phosphoethanolamine (n-C14:1) + H2O => Sn-Glycero-3-phosphoethanolamine + H+ + Tetradecenoate (n-C14:1) in the cytosol. Lysophospholipase L2 (2-acylglycerophosphoethanolamine, n-C14:1), encoded by WP_013479091.1.
- 2-Acyl-sn-glycero-3-phosphoethanolamine (n-C14:1) + ATP + Tetradecenoate (n-C14:1) => AMP + Phosphatidylethanolamine (ditetradec-7-enoyl, n-C14:1) + Diphosphate in the cytosol. 2-acyl-glycerophospho-ethanolamine acyltransferase (n-C14:1), encoded by WP_013480374.1.
- 2-Acyl-sn-glycero-3-phosphoglycerol (n-C14:1) + ATP + Tetradecenoate (n-C14:1) => AMP + Phosphatidylglycerol (ditetradec-7-enoyl, n-C14:1) + Diphosphate in the cytosol. 2-acyl-glycerophospho-glycerol acyltransferase (n-C14:1), encoded by WP_013480374.1.
- 2-Acyl-sn-glycero-3-phosphoethanolamine (n-C16:0) + H2O => Sn-Glycero-3-phosphoethanolamine + H+ + Hexadecanoate (n-C16:0) in the cytosol. Lysophospholipase L2 (2-acylglycerophosphoethanolamine, n-C16:0) (EC 3.1.1.5), encoded by WP_013479091.1 or WP_013481005.1.
- 2-Acyl-sn-glycero-3-phosphoethanolamine (n-C18:0) + H2O => Sn-Glycero-3-phosphoethanolamine + H+ + Octadecanoate (n-C18:0) in the cytosol. Lysophospholipase L2 (2-acylglycerophosphoethanolamine, n-C18:0) (EC 3.1.1.5), encoded by WP_013479091.1 or WP_013481005.1.
- 2-Acyl-sn-glycero-3-phosphoethanolamine (n-C18:0) + ATP + Octadecanoate (n-C18:0) => AMP + Phosphatidylethanolamine (dioctadecanoyl, n-C18:0) + Diphosphate in the cytosol. 2-acyl-glycerophospho-ethanolamine acyltransferase (n-C18:0) (EC 2.3.1.40), encoded by WP_013480374.1.
- 2-Acyl-sn-glycero-3-phosphoglycerol (n-C18:0) + ATP + Octadecanoate (n-C18:0) => AMP + Phosphatidylglycerol (dioctadecanoyl, n-C18:0) + Diphosphate in the cytosol. 2-acyl-glycerophospho-glycerol acyltransferase (n-C18:0), encoded by WP_013480374.1.
- 2-Acyl-sn-glycero-3-phosphoethanolamine (n-C18:1) + H2O => Sn-Glycero-3-phosphoethanolamine + H+ + Octadecenoate (n-C18:1) in the cytosol. Lysophospholipase L2 (2-acylglycerophosphoethanolamine, n-C18:1), encoded by WP_013479091.1.
- 2-Acyl-sn-glycero-3-phosphoethanolamine (n-C18:1) + ATP + Octadecenoate (n-C18:1) => AMP + Phosphatidylethanolamine (dioctadec-11-enoyl, n-C18:1) + Diphosphate in the cytosol. 2-acyl-glycerophospho-ethanolamine acyltransferase (n-C18:1), encoded by WP_013480374.1.
- 2-Acyl-sn-glycero-3-phosphoglycerol (n-C18:1) + ATP + Octadecenoate (n-C18:1) => AMP + Phosphatidylglycerol (dioctadec-11-enoyl, n-C18:1) + Diphosphate in the cytosol. 2-acyl-glycerophospho-glycerol acyltransferase (n-C18:1), encoded by WP_013480374.1.
- 2-Acyl-sn-glycero-3-phosphoglycerol (n-C12:0) + H2O => Dodecanoate (n-C12:0) + Glycerophosphoglycerol + H+ in the cytosol. Lysophospholipase L2 (2-acylglycerophosphoglycerol, n-C12:0), encoded by WP_013479091.1.
- Glycerophosphoglycerol + H2O => Glycerol + Glycerol 3-phosphate + H+ in the cytosol. Glycerophosphodiester phosphodiesterase (Glycerophosphoglycerol) (EC 3.1.4.46), no gene assigned.
- 2-Acyl-sn-glycero-3-phosphoglycerol (n-C14:0) + H2O => Glycerophosphoglycerol + H+ + Tetradecanoate (n-C14:0) in the cytosol. Lysophospholipase L2 (2-acylglycerophosphoglycerol, n-C14:0), encoded by WP_013479091.1.
- 2-Acyl-sn-glycero-3-phosphoglycerol (n-C14:1) + H2O => Glycerophosphoglycerol + H+ + Tetradecenoate (n-C14:1) in the cytosol. Lysophospholipase L2 (2-acylglycerophosphoglycerol, n-C14:1), encoded by WP_013479091.1.
- 2-Acyl-sn-glycero-3-phosphoglycerol (n-C16:0) + H2O => Glycerophosphoglycerol + H+ + Hexadecanoate (n-C16:0) in the cytosol. Lysophospholipase L2 (2-acylglycerophosphoglycerol, n-C16:0), encoded by WP_013479091.1.
- 2-Acyl-sn-glycero-3-phosphoglycerol (n-C16:1) + H2O => Glycerophosphoglycerol + H+ + Hexadecenoate (n-C16:1) in the cytosol. Lysophospholipase L2 (2-acylglycerophosphoglycerol, n-C16:1), encoded by WP_013479091.1.
- 2-Acyl-sn-glycero-3-phosphoethanolamine (n-C16:1) + ATP + Hexadecenoate (n-C16:1) => AMP + Phosphatidylethanolamine (dihexadec-9enoyl, n-C16:1) + Diphosphate in the cytosol. 2-acyl-glycerophospho-ethanolamine acyltransferase (n-C16:1), encoded by WP_013480374.1.
- 2-Acyl-sn-glycero-3-phosphoglycerol (n-C16:1) + ATP + Hexadecenoate (n-C16:1) => AMP + Phosphatidylglycerol (dihexadec-9-enoyl, n-C16:1) + Diphosphate in the cytosol. 2-acyl-glycerophospho-glycerol acyltransferase (n-C16:1), encoded by WP_013480374.1.
- 2-Acyl-sn-glycero-3-phosphoglycerol (n-C18:0) + H2O => Glycerophosphoglycerol + H+ + Octadecanoate (n-C18:0) in the cytosol. Lysophospholipase L2 (2-acylglycerophosphoglycerol, n-C18:0), encoded by WP_013479091.1.
- 2-Acyl-sn-glycero-3-phosphoglycerol (n-C18:1) + H2O => Glycerophosphoglycerol + H+ + Octadecenoate (n-C18:1) in the cytosol. Lysophospholipase L2 (2-acylglycerophosphoglycerol, n-C18:1), encoded by WP_013479091.1.
- H2O + 1,2-didodecanoyl-sn-glycerol 3-phosphate => 1,2-Diacyl-sn-glycerol (didodecanoyl, n-C12:0) + Phosphate in the periplasm. Phosphatidate phosphatase (periplasmic, n-C12:0), no gene assigned.
- H2O + 1,2-ditetradecanoyl-sn-glycerol 3-phosphate => 1,2-Diacyl-sn-glycerol (ditetradecanoyl, n-C14:0) + Phosphate in the periplasm. Phosphatidate phosphatase (periplasmic, n-C14:0), no gene assigned.
- H2O + 1,2-ditetradec-7-enoyl-sn-glycerol 3-phosphate => 1,2-Diacyl-sn-glycerol (ditetradec-7-enoyl, n-C14:1) + Phosphate in the periplasm. Phosphatidate phosphatase (periplasmic, n-C14:1), no gene assigned.
- H2O + 1,2-dihexadec-9-enoyl-sn-glycerol 3-phosphate => 1,2-Diacyl-sn-glycerol (dihexadec-9-enoyl, n-C16:1) + Phosphate in the periplasm. Phosphatidate phosphatase (periplasmic, n-C16:1), no gene assigned.
- H2O + 1,2-dioctadecanoyl-sn-glycerol 3-phosphate => 1,2-Diacyl-sn-glycerol (dioctadecanoyl, n-C18:0) + Phosphate in the periplasm. Phosphatidate phosphatase (periplasmic, n-C18:0), no gene assigned.
- H2O + 1,2-dioctadec-11-enoyl-sn-glycerol 3-phosphate => 1,2-Diacyl-sn-glycerol (dioctadec-11-enoyl, n-C18:1) + Phosphate in the periplasm. Phosphatidate phosphatase (periplasmic, n-C18:1), no gene assigned.
- H2O + Phosphatidylglycerophosphate (didodecanoyl, n-C12:0) => Phosphatidylglycerol (didodecanoyl, n-C12:0) + Phosphate in the periplasm. Phosphatidylglycerol phosphate phosphatase (periplasm, n-C14:0) (EC 3.1.3.27), no gene assigned.
- H2O + Phosphatidylglycerol (didodecanoyl, n-C12:0) => 2-Acyl-sn-glycero-3-phosphoglycerol (n-C12:0) + Dodecanoate (n-C12:0) + H+ in the periplasm. Phospholipase A1 (phosphatidylglycerol, n-C12:0) (periplasm), no gene assigned.
- H2O + Phosphatidylglycerophosphate (ditetradecanoyl, n-C14:0) => Phosphatidylglycerol (ditetradecanoyl, n-C14:0) + Phosphate in the periplasm. Phosphatidylglycerol phosphate phosphatase (periplasm, n-C14:0), no gene assigned.
- H2O + Phosphatidylglycerol (ditetradecanoyl, n-C14:0) => 2-Acyl-sn-glycero-3-phosphoglycerol (n-C14:0) + H+ + Tetradecanoate (n-C14:0) in the periplasm. Phospholipase A1 (phosphatidylglycerol, n-C14:0) (periplasm), no gene assigned.
- H2O + Phosphatidylglycerophosphate (ditetradec-7-enoyl, n-C14:1) => Phosphatidylglycerol (ditetradec-7-enoyl, n-C14:1) + Phosphate in the periplasm. Phosphatidylglycerol phosphate phosphatase (periplasm, n-C14:1), no gene assigned.
- H2O + Phosphatidylglycerol (ditetradec-7-enoyl, n-C14:1) => 2-Acyl-sn-glycero-3-phosphoglycerol (n-C14:1) + H+ + Tetradecenoate (n-C14:1) in the periplasm. Phospholipase A1 (phosphatidylglycerol, n-C14:1) (periplasm), no gene assigned.
- H2O + Phosphatidylglycerophosphate (dihexadecanoyl, n-C16:0) => Phosphatidylglycerol (dihexadecanoyl, n-C16:0) + Phosphate in the periplasm. Phosphatidylglycerol phosphate phosphatase (periplasm, n-C16:0) (EC 3.1.3.27), no gene assigned.
- H2O + Phosphatidylglycerol (dihexadecanoyl, n-C16:0) => 2-Acyl-sn-glycero-3-phosphoglycerol (n-C16:0) + H+ + Hexadecanoate (n-C16:0) in the periplasm. Phospholipase A1 (phosphatidylglycerol, n-C16:0) (periplasm), no gene assigned.
- H2O + Phosphatidylglycerophosphate (dihexadec-9-enoyl, n-C16:1) => Phosphatidylglycerol (dihexadec-9-enoyl, n-C16:1) + Phosphate in the periplasm. Phosphatidylglycerol phosphate phosphatase (periplasm, n-C16:1) (EC 3.1.3.27), no gene assigned.
- H2O + Phosphatidylglycerol (dihexadec-9-enoyl, n-C16:1) => 2-Acyl-sn-glycero-3-phosphoglycerol (n-C16:1) + H+ + Hexadecenoate (n-C16:1) in the periplasm. Phospholipase A1 (phosphatidylglycerol, n-C16:1) (periplasm), no gene assigned.
- H2O + Phosphatidylglycerophosphate (dioctadecanoyl, n-C18:0) => Phosphatidylglycerol (dioctadecanoyl, n-C18:0) + Phosphate in the periplasm. Phosphatidylglycerol phosphate phosphatase (periplasm, n-C18:0) (EC 3.1.3.27), no gene assigned.
- H2O + Phosphatidylglycerol (dioctadecanoyl, n-C18:0) => 2-Acyl-sn-glycero-3-phosphoglycerol (n-C18:0) + H+ + Octadecanoate (n-C18:0) in the periplasm. Phospholipase A1 (phosphatidylglycerol, n-C18:0) (periplasm), no gene assigned.
- H2O + Phosphatidylglycerophosphate (dioctadec-11-enoyl, n-C18:1) => Phosphatidylglycerol (dioctadec-11-enoyl, n-C18:1) + Phosphate in the periplasm. Phosphatidylglycerol phosphate phosphatase (periplasm, n-C18:1) (EC 3.1.3.27), no gene assigned.
- H2O + Phosphatidylglycerol (dioctadec-11-enoyl, n-C18:1) => 2-Acyl-sn-glycero-3-phosphoglycerol (n-C18:1) + H+ + Octadecenoate (n-C18:1) in the periplasm. Phospholipase A1 (phosphatidylglycerol, n-C18:1) (periplasm), no gene assigned.
- H2O + 1,2-dihexadecanoyl-sn-glycerol 3-phosphate => 2-hexadecanoyl-sn-glycerol 3-phosphate + Hexadecanoate (n-C16:0) in the periplasm. Phospholipase A1 (phosphatidate, n-C16:0) (periplasm) (EC 3.1.1.32), no gene assigned.
- H2O + Phosphatidylethanolamine (didodecanoyl, n-C12:0) => 2-Acyl-sn-glycero-3-phosphoethanolamine (n-C12:0) + Dodecanoate (n-C12:0) + H+ in the periplasm. Phospholipase A1 (phosphatidylethanolamine, n-C12:0) (periplasm), no gene assigned.
- H2O + Phosphatidylethanolamine (ditetradecanoyl, n-C14:0) => 2-Acyl-sn-glycero-3-phosphoethanolamine (n-C14:0) + H+ + Tetradecanoate (n-C14:0) in the periplasm. Phospholipase A1 (phosphatidylethanolamine, n-C14:0) (periplasm), no gene assigned.
- H2O + Phosphatidylethanolamine (ditetradec-7-enoyl, n-C14:1) => 2-Acyl-sn-glycero-3-phosphoethanolamine (n-C14:1) + H+ + Tetradecenoate (n-C14:1) in the periplasm. Phospholipase A1 (phosphatidylethanolamine, n-C14:1) (periplasm), no gene assigned.
- H2O + Phosphatidylethanolamine (dihexadecanoyl, n-C16:0) => 2-Acyl-sn-glycero-3-phosphoethanolamine (n-C16:0) + H+ + Hexadecanoate (n-C16:0) in the periplasm. Phospholipase A1 (phosphatidylethanolamine, n-C16:0) (periplasm) (EC 3.1.1.32), no gene assigned.
- H2O + Phosphatidylethanolamine (dihexadec-9enoyl, n-C16:1) => 2-Acyl-sn-glycero-3-phosphoethanolamine (n-C16:1) + H+ + Hexadecenoate (n-C16:1) in the periplasm. Phospholipase A1 (phosphatidylethanolamine, n-C16:1) (periplasm), no gene assigned.
- H2O + Phosphatidylethanolamine (dioctadecanoyl, n-C18:0) => 2-Acyl-sn-glycero-3-phosphoethanolamine (n-C18:0) + H+ + Octadecanoate (n-C18:0) in the periplasm. Phospholipase A1 (phosphatidylethanolamine, n-C18:0) (periplasm) (EC 3.1.1.32), no gene assigned.
- H2O + Phosphatidylethanolamine (dioctadec-11-enoyl, n-C18:1) => 2-Acyl-sn-glycero-3-phosphoethanolamine (n-C18:1) + H+ + Octadecenoate (n-C18:1) in the periplasm. Phospholipase A1 (phosphatidylethanolamine, n-C18:1) (periplasm), no gene assigned.